Organism: Neolewinella agarilytica. Proteins placed by automatic annotation (unreviewed entries).

Sub-pathway: L-lysine from L-alpha-aminoadipate (fungal route)
Step 3 of 3: saccharopine dehydrogenase (NAD(+), L-lysine-forming) (EC 1.5.1.7). Genes: SAMN05444359_10539 (A0A1H9CVY4)
  L-saccharopine + NAD(+) + H2O = L-lysine + 2-oxoglutarate + NADH + H(+) [RHEA:12440]

Pathway: L-lysine biosynthesis via AAA pathway (amino-acid biosynthesis) in Neolewinella agarilytica.
